# Chromatin organisation > post-translational histone modification > histone methylation > JmjC-domain histone demethylase activities > histone demethylase (PKDM8)

Organism: Solanum lycopersicum
Source: MapMan bin assignment (MapMan store resource 539)

Genes assigned to this bin (2):
- LOC101264047 (lysine-specific demethylase JMJ13-like)
- Solyc08g005240

Identifier: 12.3.1.4.6
Parent bin: Chromatin organisation > post-translational histone modification > histone methylation > JmjC-domain histone demethylase activities
